Vitamin B2 metabolism in Klebsiella aerogenes G7
Subsystem of AGORA2 Klebsiella aerogenes G7, a genome-scale metabolic model of Klebsiella aerogenes G7, version 2.01. It holds 13 reactions and 13 genes.
Reactions are grouped by the subsystem they have in other AGORA2 strains.

reaction | equation | compartment | EC | gene rule | PMID
DB4PS: 3,4-Dihydroxy-2-butanone-4-phosphate synthase | D-ribulose 5-phosphate(2-) → 3,4-dihydroxy-2-butanone 4-phosphate + Formate + H+ | cytoplasm | 4.1.99.12 | Klebsiella_aerogenes_G7__.RAST.CDS.1039 and Klebsiella_aerogenes_G7__.RAST.CDS.4678 | -
RBFSa: riboflavin synthase | 4-(1-D-Ribitylamino)-5-aminouracil + 3,4-dihydroxy-2-butanone 4-phosphate → 6,7-Dimethyl-8-(1-D-ribityl)lumazine + 2 H2O + phosphate | cytoplasm | 2.5.1.9 | Klebsiella_aerogenes_G7__.RAST.CDS.2893 | -
RBFSb: riboflavin synthase | 2 6,7-Dimethyl-8-(1-D-ribityl)lumazine → 4-(1-D-Ribitylamino)-5-aminouracil + Riboflavin | cytoplasm | 2.5.1.9 | Klebsiella_aerogenes_G7__.RAST.CDS.1766 | -
RBFK: Riboflavin Kinase | ATP + Riboflavin → ADP + FMN + H+ | cytoplasm | 2.7.1.26 | Klebsiella_aerogenes_G7__.RAST.CDS.3238 and Klebsiella_aerogenes_G7__.RAST.CDS.3238 | -
FMNAT: FMN Adenylyltransferase | ATP + FMN + H+ → FAD + Diphosphate | cytoplasm | 2.7.7.2 | Klebsiella_aerogenes_G7__.RAST.CDS.3238 and Klebsiella_aerogenes_G7__.RAST.CDS.3238 | -
FMNRx: FMN reductase | FMN + H+ + NADH → Reduced FMN + NAD+ | cytoplasm | 1.5.1.29 | Klebsiella_aerogenes_G7__.RAST.CDS.2343 | -
FERO: Ferroxidase | 4 Fe2+ + 4 H+ + O2 → 4 Fe3+ + 2 H2O | cytoplasm | 1.16.3.1 | Klebsiella_aerogenes_G7__.RAST.CDS.2479 | -
GTPCII: GTP cyclohydrolase II | GTP + 3 H2O → 2,5-Diamino-6-hydroxy-4-(5-phosphoribosylamino)-pyrimidine + Formate + 2 H+ + Diphosphate | cytoplasm | 3.5.4.25 | Klebsiella_aerogenes_G7__.RAST.CDS.1039 | -
DHPPDA: diaminohydroxyphosphoribosylaminopyrimidine deaminase | 2,5-Diamino-6-hydroxy-4-(5-phosphoribosylamino)-pyrimidine + H2O + H+ → 5-Amino-6-(5-phosphoribosylamino)uracil + Ammonium | cytoplasm | 3.5.4.26 | Klebsiella_aerogenes_G7__.RAST.CDS.2894 and Klebsiella_aerogenes_G7__.RAST.CDS.2894 | -
APRAUR: 5-amino-6-(5-phosphoribosylamino)uracil reductase | 5-Amino-6-(5-phosphoribosylamino)uracil + H+ + NADPH → 5-Amino-6-(5-phosphoribitylamino)uracil + NADP+ | cytoplasm | 1.1.1.193 | Klebsiella_aerogenes_G7__.RAST.CDS.2894 | -
PMDPHT: pyrimidine phosphatase | 5-Amino-6-(5-phosphoribitylamino)uracil + H2O → 4-(1-D-Ribitylamino)-5-aminouracil + phosphate | cytoplasm | 3.1.3.- | - | -
GTPDPK: GTP diphosphokinase | ATP + GTP → AMP + Guanosine 3-diphosphate 5-triphosphate + H+ | cytoplasm | 2.7.6.5 | Klebsiella_aerogenes_G7__.RAST.CDS.5005 or Klebsiella_aerogenes_G7__.RAST.CDS.4124 | -
NTD5_a: 5-Nucleotidase (dTMP) | H2O + NMN → phosphate + N-Ribosylnicotinamide | cytoplasm | 3.1.3.35, 3.1.3.5, 3.1.3.89 | Klebsiella_aerogenes_G7__.RAST.CDS.2797 or Klebsiella_aerogenes_G7__.RAST.CDS.3710 or Klebsiella_aerogenes_G7__.RAST.CDS.4870 | -